RNA processing
Salvia bowleyana, MapMan bin assignment (PLAZA 5.0)

Identifier: 16
Child terms with annotated genes: RNA processing > RNA 5'-end capping (5); RNA processing > messenger ribonucleoparticle (mRNP) export (23); RNA processing > organelle machinery (116); RNA processing > pre-mRNA splicing (107); RNA processing > RNA 3'-end processing (27); RNA processing > RNA surveillance (41); RNA processing > RNA modification (87); RNA processing > ribonuclease activities (18); RNA processing > RNA chaperone activities (9); RNA processing > mRNA sequestration (26); RNA processing > mRNA silencing (18)

RNA processing > RNA 5'-end capping (5):
SalBow8G4663, SalBow4G2258, SalBow4G0968, SalBow7G1717, SalBow7G3912

RNA processing > messenger ribonucleoparticle (mRNP) export (23):
SalBow1G2294, SalBow2G0767, SalBow2G0889, SalBow2G1248, SalBow2G1727, SalBow2G1878, SalBow2G2773, SalBow2G3623, SalBow3G1183, SalBow3G2955, SalBow3G4501, SalBow5G1256, SalBow5G5409, SalBow6G0521, SalBow6G1704, SalBow6G2464, SalBow6G2568, SalBow8G0374, SalBow8G0540, SalBow8G2832, SalBow8G3632, SalBow8G3918, SalBow8G5418

RNA processing > organelle machinery (116):
SalBow1G0849 SalBow1G1723 SalBow1G1916 SalBow1G2416 SalBow1G3075 SalBow1G4307 SalBow1G4358 SalBow1G4884 SalBow1G5626 SalBow1G7326 SalBow1G7395 SalBow1G7458 SalBow1G8010 SalBow1G8403 SalBow1G8542 SalBow2G0419 SalBow2G0827 SalBow2G0909 SalBow2G1027 SalBow2G1802 SalBow2G1817 SalBow2G2076 SalBow2G2106 SalBow2G2215 SalBow2G2348
SalBow2G2439 SalBow2G2469 SalBow2G2947 SalBow2G3072 SalBow2G3411 SalBow3G0319 SalBow3G1040 SalBow3G1200 SalBow3G1451 SalBow3G1695 SalBow3G1705 SalBow3G1712 SalBow3G2186 SalBow3G2672 SalBow3G3470 SalBow3G3574 SalBow3G3927 SalBow3G3941 SalBow3G4387 SalBow4G0448 SalBow4G1184 SalBow4G1264 SalBow4G1489 SalBow4G1505 SalBow4G1839
SalBow4G1958 SalBow4G2016 SalBow4G2061 SalBow4G2164 SalBow4G2584 SalBow4G3137 SalBow4G3225 SalBow5G0100 SalBow5G2945 SalBow5G3181 SalBow5G3640 SalBow5G3869 SalBow5G4105 SalBow5G4649 SalBow5G5283 SalBow6G0648 SalBow6G0718 SalBow6G1009 SalBow6G1211 SalBow6G2474 SalBow6G2962 SalBow6G3249 SalBow6G3623 SalBow6G3825 SalBow6G4349
SalBow6G4353 SalBow6G5229 SalBow6G6356 SalBow6G6844 SalBow6G6861 SalBow6G7169 SalBow7G0210 SalBow7G0380 SalBow7G0522 SalBow7G0575 SalBow7G0709 SalBow7G0970 SalBow7G2281 SalBow7G2460 SalBow7G2780 SalBow7G3651 SalBow7G3806 SalBow7G3887 SalBow7G4442 SalBow7G4735 SalBow8G0021 SalBow8G0753 SalBow8G1015 SalBow8G1051 SalBow8G1087
SalBow8G1523 SalBow8G1625 SalBow8G1752 SalBow8G2593 SalBow8G2824 SalBow8G3160 SalBow8G3314 SalBow8G3977 SalBow8G4053 SalBow8G4068 SalBow8G4737 SalBow8G4812 SalBow8G4827 SalBow8G5042 SalBow8G5301 SalBow8G5340

RNA processing > pre-mRNA splicing (107):
- SalBow1G0011
- SalBow1G1068
- SalBow1G1255
- SalBow1G1768
- SalBow1G1789
- SalBow1G1993
- SalBow1G2863
- SalBow1G3325
- SalBow1G3497
- SalBow1G3729
- SalBow1G3823
- SalBow1G4900
- SalBow1G5110
- SalBow1G5633
- SalBow1G7550
- SalBow1G7578
- SalBow1G8011
- SalBow1G8230
- SalBow1G8511
- SalBow2G0104
- SalBow2G0907
- SalBow2G0957
- SalBow2G1167
- SalBow2G1329
- SalBow2G2496
- SalBow2G3442
- SalBow3G0056
- SalBow3G0280
- SalBow3G0492
- SalBow3G0655
- SalBow3G0834
- SalBow3G0935
- SalBow3G0936
- SalBow3G1035
- SalBow3G1520
- SalBow3G1928
- SalBow3G2082
- SalBow3G2243
- SalBow3G2439
- SalBow3G2633
- SalBow3G2721
- SalBow3G2895
- SalBow3G2990
- SalBow3G3780
- SalBow3G3821
- SalBow3G4417
- SalBow3G4558
- SalBow3G4566
- SalBow4G0115
- SalBow4G0148
- SalBow4G0243
- SalBow4G0360
- SalBow4G0699
- SalBow4G0880
- SalBow4G1726
- SalBow4G1870
- SalBow4G1993
- SalBow4G2054
- SalBow4G2087
- SalBow4G2468
- SalBow4G2493
- SalBow4G3279
- SalBow5G0034
- SalBow5G0056
- SalBow5G0811
- SalBow5G1692
- SalBow5G2823
- SalBow5G2864
- SalBow5G3393
- SalBow5G3462
- SalBow6G0627
- SalBow6G0934
- SalBow6G0945
- SalBow6G1017
- SalBow6G1194
- SalBow6G1785
- SalBow6G2379
- SalBow6G2550
- SalBow6G3017
- SalBow6G4087
- SalBow6G4986
- SalBow6G5104
- SalBow6G5900
- SalBow6G5940
- SalBow6G6051
- SalBow6G6764
- SalBow6G6913
- SalBow6G6946
- SalBow7G0863
- SalBow7G0983
- SalBow7G1257
- SalBow7G1334
- SalBow7G1589
- SalBow7G1805
- SalBow7G1822
- SalBow7G1987
- SalBow7G2745
- SalBow7G3452
- SalBow8G1202
- SalBow8G1365
- SalBow8G2527
- SalBow8G2582
- SalBow8G3404
- SalBow8G3598
- SalBow8G3958
- SalBow8G4058
- SalBow8G5349

RNA processing > RNA 3'-end processing (27):
- SalBow2G2525
- SalBow8G2839
- SalBow2G0221
- SalBow1G6151
- SalBow2G0647
- SalBow1G6390
- SalBow1G0498
- SalBow2G0913
- SalBow7G2713
- SalBow5G3297
- SalBow1G4721
- SalBow1G3877
- SalBow5G3990
- SalBow3G3849
- SalBow2G1183
- SalBow5G5532
- SalBow2G2248
- SalBow5G0382
- SalBow5G3900
- SalBow6G4702
- SalBow4G1869
- SalBow2G0192
- SalBow8G0853
- SalBow5G3912
- SalBow2G0464
- SalBow2G1087
- SalBow5G3135

RNA processing > RNA surveillance (41):
- SalBow1G0040
- SalBow1G0848
- SalBow1G1877
- SalBow1G5753
- SalBow1G7018
- SalBow1G8050
- SalBow3G0541
- SalBow3G1847
- SalBow3G2001
- SalBow3G2401
- SalBow3G2643
- SalBow3G2805
- SalBow3G2972
- SalBow3G3116
- SalBow3G3367
- SalBow3G3618
- SalBow3G4197
- SalBow4G0538
- SalBow4G1260
- SalBow4G2450
- SalBow5G2000
- SalBow6G1483
- SalBow6G2090
- SalBow6G3558
- SalBow6G4755
- SalBow6G5099
- SalBow6G6346
- SalBow6G7021
- SalBow7G1767
- SalBow7G2018
- SalBow7G2433
- SalBow7G2521
- SalBow7G3859
- SalBow7G4646
- SalBow8G0254
- SalBow8G1221
- SalBow8G3273
- SalBow8G3399
- SalBow8G3529
- SalBow8G3791
- SalBow8G5543

RNA processing > RNA modification (87):
SalBow7G0710, SalBow6G2588, SalBow5G4213, SalBow3G4061, SalBow5G0548, SalBow8G1448, SalBow3G4636, SalBow4G2701, SalBow1G0055, SalBow3G0841, SalBow4G2247, SalBow3G3141, SalBow1G3786, SalBow5G1725, SalBow6G5028, SalBow1G1674, SalBow1G5499, SalBow4G0898, SalBow5G4090, SalBow3G1582, SalBow6G4612, SalBow5G4932, SalBow3G4328, SalBow2G3349, SalBow7G4700,
SalBow3G2064, SalBow5G0679, SalBow2G1658, SalBow5G5535, SalBow7G0439, SalBow1G1314, SalBow7G4258, SalBow5G3453, SalBow5G0739, SalBow7G3516, SalBow6G3036, SalBow3G2811, SalBow1G7304, SalBow6G6195, SalBow6G4903, SalBow7G2639, SalBow3G2987, SalBow8G1417, SalBow6G2760, SalBow6G0433, SalBow6G6472, SalBow3G2257, SalBow7G1947, SalBow3G2420, SalBow3G1233,
SalBow1G2810, SalBow7G4579, SalBow2G3538, SalBow4G0847, SalBow6G5746, SalBow5G3190, SalBow5G3806, SalBow8G0563, SalBow4G1440, SalBow3G2907, SalBow7G1168, SalBow1G0251, SalBow3G1697, SalBow4G3343, SalBow5G5556, SalBow1G1951, SalBow4G2779, SalBow4G0883, SalBow3G2588, SalBow1G1311, SalBow8G1211, SalBow6G5279, SalBow5G4265, SalBow8G5358, SalBow3G2580,
SalBow7G1849, SalBow2G2621, SalBow2G0194, SalBow8G2260, SalBow3G2210, SalBow2G1546, SalBow3G0070, SalBow6G0452, SalBow2G2128, SalBow1G6370, SalBow3G3759, SalBow3G0573

RNA processing > ribonuclease activities (18):
SalBow1G0003, SalBow1G6097, SalBow1G8718, SalBow2G0145, SalBow2G1006, SalBow3G1239, SalBow3G2410, SalBow3G2669, SalBow3G2832, SalBow3G3945, SalBow5G0566, SalBow5G4120, SalBow6G1164, SalBow6G2271, SalBow6G2469, SalBow6G4218, SalBow7G2678, SalBow7G4152

RNA processing > RNA chaperone activities (9):
- SalBow5G4999
- SalBow4G1753
- SalBow1G3994
- SalBow1G1487
- SalBow6G7030
- SalBow6G5337
- SalBow5G1960
- SalBow1G5428
- SalBow1G7349

RNA processing > mRNA sequestration (26):
- SalBow6G7184
- SalBow1G8140
- SalBow2G0978
- SalBow6G1215
- SalBow6G3868
- SalBow5G5339
- SalBow1G2272
- SalBow6G1259
- SalBow2G0499
- SalBow6G6801
- SalBow6G0488
- SalBow1G1760
- SalBow3G0515
- SalBow6G0939
- SalBow5G5152
- SalBow6G5272
- SalBow7G1235
- SalBow6G5665
- SalBow6G1629
- SalBow7G0741
- SalBow1G1835
- SalBow8G1719
- SalBow6G4145
- SalBow4G2838
- SalBow1G8457
- SalBow6G4457

RNA processing > mRNA silencing (18):
SalBow7G4118, SalBow2G1753, SalBow1G7591, SalBow2G2363, SalBow1G6743, SalBow7G2728, SalBow5G0521, SalBow1G7998, SalBow5G2797, SalBow8G4829, SalBow4G2024, SalBow3G0531, SalBow1G7093, SalBow5G5569, SalBow3G0482, SalBow5G2607, SalBow6G1148, SalBow3G0543
